AVP
Organism: Pan troglodytes

Receptors in cell-cell communication lists:
AVPR1A: listed by ConnectomeDB2025; inferred from the human pair; PMID 10519430, 10780976, 10866830, 12446593, 15084136, 1560825, 16158071, 8106369, 9264324, 9322919, 9334232, 9459574, 9864265, 9884074
AVPR1B: listed by ConnectomeDB2025; inferred from the human pair; PMID 10519430, 10780976, 12446593, 15084136, 16158071, 7929452, 9264324, 9322919, 9459574, 9864265, 9884074
AVPR2: listed by ConnectomeDB2025; inferred from the human pair; PMID 10519430, 10780976, 11012895, 12446593, 15084136, 16158071, 7774575, 9264324, 9322919, 9459574, 9864265, 9884074
OXTR: listed by ConnectomeDB2025; inferred from the human pair; PMID 12446593, 15084136, 16158071, 8955347